Chorismate biosynthesis in Trichormus variabilis SAG 1403-4b

Class: Metabolic intermediate biosynthesis. Proteins placed by automatic annotation (unreviewed entries).

Sub-pathway: chorismate from D-erythrose 4-phosphate and phosphoenolpyruvate
Step 1 of 7: 3-deoxy-7-phosphoheptulonate synthase (EC 2.5.1.54). Genes: aroF-1 (DSM107003_35210, A0A433ULZ0)
  D-erythrose 4-phosphate + phosphoenolpyruvate + H2O = 7-phospho-2-dehydro-3-deoxy-D-arabino-heptonate + phosphate [RHEA:14717]
Step 2 of 7: 3-dehydroquinate synthase (EC 4.2.3.4). Genes: aroB (DSM107003_38600, A0A433UKF7)
  7-phospho-2-dehydro-3-deoxy-D-arabino-heptonate = 3-dehydroquinate + phosphate [RHEA:21968]
Step 3 of 7: 3-dehydroquinate dehydratase (EC 4.2.1.10). Genes: aroQ (DSM107003_28840, A0A3S1CNR2)
  3-dehydroquinate = 3-dehydroshikimate + H2O [RHEA:21096]
Step 4 of 7: shikimate dehydrogenase (NADP(+)) (EC 1.1.1.25). Genes: aroE (DSM107003_51090, A0A3S1I555)
  shikimate + NADP(+) = 3-dehydroshikimate + NADPH + H(+) [RHEA:17737]
Step 5 of 7: shikimate kinase (EC 2.7.1.71). Genes: aroK (DSM107003_24660, A0A433URC6)
  shikimate + ATP = 3-phosphoshikimate + ADP + H(+) [RHEA:13121]
Step 6 of 7: 3-phosphoshikimate 1-carboxyvinyltransferase (EC 2.5.1.19). Genes: aroA (DSM107003_38990, A0A433UJL5)
  3-phosphoshikimate + phosphoenolpyruvate = 5-O-(1-carboxyvinyl)-3-phosphoshikimate + phosphate [RHEA:21256]
Step 7 of 7: chorismate synthase (EC 4.2.3.5). Genes: aroC (DSM107003_03000, A0A433V0X3)
  5-O-(1-carboxyvinyl)-3-phosphoshikimate = chorismate + phosphate [RHEA:21020]
